Phenylacetate degradation in Enterocloster clostridioformis

Class: Aromatic compound metabolism. Proteins placed by automatic annotation (unreviewed entries).

Member: phenylacetate--CoA ligase (EC 6.2.1.30). Genes: paaK_3 (NCTC11224_04297, A0A174MYS2), paaK_2 (NCTC11224_04294, A0A174MYT7)
  2-phenylacetate + ATP + CoA = phenylacetyl-CoA + AMP + diphosphate [RHEA:20956]
